Organism: Taibaiella chishuiensis. Proteins placed by automatic annotation (unreviewed entries).

Sub-pathway: spermidine from putrescine
Step 1 of 1: spermidine synthase (EC 2.5.1.16). Genes: speE (B0I18_108185, A0A2P8CZR8)
  S-adenosyl 3-(methylsulfanyl)propylamine + putrescine = S-methyl-5'-thioadenosine + spermidine + H(+) [RHEA:12721]

Pathway: spermidine biosynthesis (amine and polyamine biosynthesis) in Taibaiella chishuiensis.
